Teichoic acid biosynthesis in Falsibacillus albus

Class: Cell wall biogenesis. Proteins placed by automatic annotation (unreviewed entries).

Member: N-acetylglucosaminyldiphosphoundecaprenol N-acetyl-beta-D-mannosaminyltransferase (EC 2.4.1.187). Genes: D9X91_06925 (A0A3L7K197)
  UDP-N-acetyl-alpha-D-mannosamine + N-acetyl-alpha-D-glucosaminyl-di-trans,octa-cis-undecaprenyl diphosphate = N-acetyl-beta-D-mannosaminyl-(1->4)-N-acetyl-alpha-D-glucosaminyl di-trans,octa-cis-undecaprenyl diphosphate + UDP + H(+) [RHEA:16053]
